CLEC7A: predicted functional interactions
Reactome functional interaction network. Organism: Homo sapiens.

- CLEC7A has a predicted functional interaction (classifier score) with FCGR1A (0.88), MARCHF1 (0.89).